CTP biosynthesis via de novo pathway in Poseidonocella pacifica

Class: Pyrimidine metabolism. Proteins placed by automatic annotation (unreviewed entries).

Sub-pathway: UDP from UMP (UMPK route)
Step 1 of 1: UMP kinase (EC 2.7.4.22). Genes: pyrH (SAMN05421688_0657, A0A1I0VJ70)
  UMP + ATP = UDP + ADP [RHEA:24400]

Sub-pathway: CTP from UDP
Step 2 of 2: CTP synthase (glutamine hydrolyzing) (EC 6.3.4.2). Genes: pyrG (SAMN05421688_1781, A0A1I0X1W2)
  UTP + L-glutamine + ATP + H2O = CTP + L-glutamate + ADP + phosphate + 2 H(+) [RHEA:26426]
  L-glutamine + H2O = L-glutamate + NH4(+) [RHEA:15889]
  UTP + NH4(+) + ATP = CTP + ADP + phosphate + 2 H(+) [RHEA:16597]
